N(7)-methylguanine-tRNA biosynthesis in Lentzea guizhouensis

Class: tRNA modification. Proteins placed by automatic annotation (unreviewed entries).

Member: tRNA (guanine(46)-N(7))-methyltransferase (EC 2.1.1.33). Genes: trmB (BBK82_14970, A0A1B2HYG1)
  guanosine(46) in tRNA + S-adenosyl-L-methionine = N(7)-methylguanosine(46) in tRNA + S-adenosyl-L-homocysteine [RHEA:42708]
